Peptide metabolism in Veillonella denticariosi JCM 15641
Subsystem of AGORA2 Veillonella denticariosi JCM 15641, a genome-scale metabolic model of Veillonella denticariosi JCM 15641, version 2.01. It holds 18 reactions and 3 genes.

reaction | equation | compartment | EC | gene rule | PMID
ALAASP1c: Hydrolysis of L-alanyl-L-aspartate | L-alanyl-L-aspartate + H2O <-> L-alanine + L-aspartate | cytosol | 3.4.11.23 | VEHSUH05_RS02865 or VEHSUH05_RS06990 or VEHSUH05_RS01270 | -
ALAGLN1c: Hydrolysis of L-alanyl-L-glutamine | L-alanyl-L-glutamine + H2O <-> L-alanine + L-glutamine | cytosol | 3.4.11.23 | VEHSUH05_RS02865 or VEHSUH05_RS06990 or VEHSUH05_RS01270 | -
ALAGLU1c: Hydrolysis of L-alanyl-L-glutamate | L-alanyl-L-glutamate + H2O <-> L-alanine + L-glutamate | cytosol | 3.4.11.23 | VEHSUH05_RS02865 or VEHSUH05_RS06990 or VEHSUH05_RS01270 | -
ALAGLY1c: Hydrolysis of L-alanylglycine | L-alanylglycine + H2O <-> L-alanine + Glycine | cytosol | 3.4.11.23 | VEHSUH05_RS02865 or VEHSUH05_RS06990 or VEHSUH05_RS01270 | -
ALAHIS1c: Hydrolysis of L-alanyl-L-histidine | L-alanyl-L-histidine + H2O <-> L-alanine + L-histidine | cytosol | 3.4.11.23 | VEHSUH05_RS02865 or VEHSUH05_RS06990 or VEHSUH05_RS01270 | -
ALALEU1c: Hydrolysis of L-alanyl-L-leucine | L-alanyl-L-leucine + H2O <-> L-alanine + L-leucine | cytosol | 3.4.11.23 | VEHSUH05_RS02865 or VEHSUH05_RS06990 or VEHSUH05_RS01270 | -
ALATHR1c: Hydrolysis of L-alanyl-L-threonine | L-alanyl-L-threonine + H2O <-> L-alanine + L-threonine | cytosol | 3.4.11.23 | VEHSUH05_RS02865 or VEHSUH05_RS06990 or VEHSUH05_RS01270 | -
METALA1c: Hydrolysis of L-methionyl-L-alanine | H2O + L-methionyl-L-alanine <-> L-alanine + L-methionine | cytosol | 3.4.11.23 | VEHSUH05_RS02865 or VEHSUH05_RS06990 or VEHSUH05_RS01270 | -
GLYMET1c: Hydrolysis of Glycyl-L-methionine | Glycyl-L-methionine + H2O <-> Glycine + L-methionine | cytosol | 3.4.11.23 | VEHSUH05_RS02865 or VEHSUH05_RS06990 or VEHSUH05_RS01270 | -
GLYASN1c: Hydrolysis of Glycyl-L-asparagine | Glycyl-L-asparagine + H2O <-> L-asparagine + Glycine | cytosol | 3.4.11.23 | VEHSUH05_RS02865 or VEHSUH05_RS06990 or VEHSUH05_RS01270 | -
GLYASP1c: Hydrolysis of Glycyl-L-aspartate | Glycyl-L-aspartate + H2O <-> L-aspartate + Glycine | cytosol | 3.4.11.23 | VEHSUH05_RS02865 or VEHSUH05_RS06990 or VEHSUH05_RS01270 | -
GLYGLN1c: Hydrolysis of Glycyl-L-glutamine | Glycyl-L-glutamine + H2O <-> L-glutamine + Glycine | cytosol | 3.4.11.23 | VEHSUH05_RS02865 or VEHSUH05_RS06990 or VEHSUH05_RS01270 | -
GLYGLU1c: Hydrolysis of Glycyl-L-glutamate | Glycyl-L-glutamate + H2O <-> L-glutamate + Glycine | cytosol | 3.4.11.23 | VEHSUH05_RS02865 or VEHSUH05_RS06990 or VEHSUH05_RS01270 | -
GLYLEUHYDROc: Hydrolysis of Glycylleucine | Glycylleucine + H2O <-> Glycine + L-leucine | cytosol | 3.4.11.2 | VEHSUH05_RS02865 or VEHSUH05_RS06990 or VEHSUH05_RS01270 | -
GLYPHEHYc: Hydrolysis of Glycylphenylalanine | Glycylphenylalanine + H2O <-> Glycine + L-phenylalanine | cytosol | 3.4.11.2 | VEHSUH05_RS02865 or VEHSUH05_RS06990 or VEHSUH05_RS01270 | -
GLYPROPRO1c: Hydrolysis of Prolylglycine | Glycylproline + H2O <-> Glycine + L-proline | cytosol | 3.4.13.18 | VEHSUH05_RS02865 or VEHSUH05_RS06990 or VEHSUH05_RS01270 | -
GLYTYR1c: Hydrolysis of Glycyl-L-tyrosine | Glycyl-L-tyrosine + H2O <-> Glycine + L-tyrosine | cytosol | 3.4.11.23 | VEHSUH05_RS02865 or VEHSUH05_RS06990 or VEHSUH05_RS01270 | -
AMPTASEGC: Gly-Cys aminopeptidase | Gly-Cys + H2O -> L-cysteine + Glycine | cytosol | - | VEHSUH05_RS02865 or VEHSUH05_RS06990 or VEHSUH05_RS01270 | -

Genes: VEHSUH05_RS02865, VEHSUH05_RS06990, VEHSUH05_RS01270